One subsystem of EMBL GEMs Algoriphagus aquimarinus DSM 23399, a genome-scale metabolic model of Algoriphagus aquimarinus DSM 23399: 5 reactions and 7 genes.
The model file names no subsystems; reactions are grouped by the subsystem or pathway that their identifiers have in BiGG, VMH, KEGG or MetaCyc, so a group may be only a fragment of its pathway.

reaction | equation | compartment | EC | gene rule | PMID
Glutamine synthetase | ATP + L-Glutamate + Ammonium -> ADP + L-Glutamine + H+ + Phosphate | cytosol | 6.3.1.2 | WP_092896342.1 | -
Glutaminase | L-Glutamine + H2O -> L-Glutamate + Ammonium | cytosol | 6.3.5.5 | WP_092896009.1 or WP_092897493.1 | -
Glutamate dehydrogenase  NAD | L-Glutamate + H2O + NAD+ -> 2-Oxoglutarate + H+ + NADH + Ammonium | cytosol | 1.4.1.4 | WP_092894767.1 | -
Glutamate dehydrogenase (NADP) | L-Glutamate + H2O + NADP+ <-> 2-Oxoglutarate + H+ + NADPH + Ammonium | cytosol | 1.4.1.4 | WP_092894306.1 or WP_092894767.1 | -
Glutamate synthase (NADPH) | 2-Oxoglutarate + L-Glutamine + H+ + NADPH -> 2 L-Glutamate + NADP+ | cytosol | 1.4.1.13 | WP_092894495.1 and WP_092894496.1 | -

Genes: WP_092896342.1, WP_092894767.1, WP_092894306.1, WP_092896009.1, WP_092897493.1, WP_092894495.1, WP_092894496.1

Subsystem: Glutamate metabolism